Exopolysaccharide biosynthesis - Brevundimonas goettingensis
KEGG pathway bgoe00543
Organism: Brevundimonas goettingensis (Prokaryotes > Bacteria > Alphaproteobacteria > Brevundimonas)
Derived from the reference map by orthology, which does not show that the pathway is active here.
Class: Metabolism > Glycan biosynthesis and metabolism

Extracellular polysaccharides or exopolysaccharides (EPS) are diverse macromolecules synthesized by microorganisms and secreted into the surrounding environment. Major parts of biofilms for bacterial communities are formed by exopolysaccharides, such as colonic acid, alginate, Psl polysaccharide, poly-N-acetyl-glucosamine and vibrio polysaccharide. Other examples of EPSs include amylovoran and stewartan in plant-pathogenic bacteria, as well as industrially used xanthan.

[Genes]
* IFJ75_10375: MBOAT family protein [K19294]
* IFJ75_06535: exopolysaccharide biosynthesis polyprenyl glycosylphosphotransferase [K20997]
* cysE (IFJ75_09265): serine O-acetyltransferase [K00640; EC 2.3.1.30]
* IFJ75_02620: acyltransferase [K16568]
